mannitol degradation I

Organism: Streptococcus pneumoniae TIGR4
Source: SPNE170187Cyc 17.0 (computationally predicted pathway/genome database)

Reaction steps:
1. mannitol-1-phosphate + NAD+ => H+ + D-fructose 6-phosphate + NADH (EC 1.1.1.17; MANNPDEHYDROG-RXN)
   enzyme: mannitol-1-phosphate 5-dehydrogenase, encoded by SP_0397; located in cytoplasm

Genes (1): SP_0397

Identifier: MANNIDEG-PWY
Pathway class: Sugar Alcohols Degradation
Evidence: computational
